L-methionine biosynthesis via de novo pathway in Acerihabitans arboris

Class: Amino-acid biosynthesis. Proteins placed by automatic annotation (unreviewed entries).

Sub-pathway: L-homoserine from L-aspartate
Step 1 of 3: aspartate kinase (EC 2.7.2.4). Genes: lysC (GRH90_20845, A0A845SP83)
  L-aspartate + ATP = 4-phospho-L-aspartate + ADP [RHEA:23776]
Step 1 of 3: aspartate kinase (EC 2.7.2.4); homoserine dehydrogenase (EC 1.1.1.3). Genes: thrA (GRH90_00990, A0A845S9F0), metL (GRH90_19245, A0A845SPL6)
  L-aspartate + ATP = 4-phospho-L-aspartate + ADP [RHEA:23776]
  L-homoserine + NAD(+) = L-aspartate 4-semialdehyde + NADH + H(+) [RHEA:15757]
  L-homoserine + NADP(+) = L-aspartate 4-semialdehyde + NADPH + H(+) [RHEA:15761]
Step 2 of 3: aspartate-semialdehyde dehydrogenase (EC 1.2.1.11). Genes: asd (GRH90_17000, A0A845SH36)
  L-aspartate 4-semialdehyde + phosphate + NADP(+) = 4-phospho-L-aspartate + NADPH + H(+) [RHEA:24284]

Sub-pathway: L-methionine from L-homocysteine (MetE route)
Step 1 of 1: 5-methyltetrahydropteroyltriglutamate--homocysteine S-methyltransferase (EC 2.1.1.14). Genes: metE (GRH90_17540, A0A845SI21)
  5-methyltetrahydropteroyltri-L-glutamate + L-homocysteine = tetrahydropteroyltri-L-glutamate + L-methionine [RHEA:21196]

Sub-pathway: L-methionine from L-homocysteine (MetH route)
Step 1 of 1: methionine synthase (EC 2.1.1.13). Genes: metH (GRH90_20905, A0A845SQH5)
  (6S)-5-methyl-5,6,7,8-tetrahydrofolate + L-homocysteine = (6S)-5,6,7,8-tetrahydrofolate + L-methionine [RHEA:11172]

Sub-pathway: O-succinyl-L-homoserine from L-homoserine
Step 1 of 1: homoserine O-succinyltransferase (EC 2.3.1.46). Genes: metA (GRH90_20920, A0A845SPX8)
  L-homoserine + succinyl-CoA = O-succinyl-L-homoserine + CoA [RHEA:22008]
